Organism: Polyangium aurulentum SDU3-1, genome GCF_005144635.2 (Myxococcota); 13 of 18 orthologous groups of one pathway present.

- Glk, Glucokinase (COG0837; EC 2.7.1.2): E8A73_RS43815 (WP_235880012.1, 360 aa)
  D-glucose + ATP = D-glucose 6-phosphate + ADP + H(+)
- Pgi, Glucose-6-phosphate isomerase (COG0166; EC 5.3.1.9): E8A73_RS24435 (WP_136923133.1, 530 aa)
  alpha-D-glucose 6-phosphate = beta-D-fructose 6-phosphate
- OxdD, Oxalate decarboxylase/archaeal phosphoglucose isomerase (COG2140; EC 5.3.1.9): E8A73_RS27425 (WP_169508710.1, 408 aa), E8A73_RS29135 (WP_136917794.1, 140 aa)
  alpha-D-glucose 6-phosphate = beta-D-fructose 6-phosphate
- PfkA, 6-phosphofructokinase, ATP- or PPi-dependent (COG0205; EC 2.7.1.11;EC 2.7.1.90): E8A73_RS16160 (WP_136920609.1, 442 aa), E8A73_RS29930 (WP_136917939.1, 390 aa), E8A73_RS47585 (WP_136922368.1, 391 aa)
  beta-D-fructose 6-phosphate + ATP = beta-D-fructose 1,6-bisphosphate + ADP + H(+); beta-D-fructose 6-phosphate + diphosphate = beta-D-fructose 1,6-bisphosphate + phosphate + H(+)
- RbsK, 6-phosphofructokinase, ribokinase family (COG0524; EC 2.7.1.11): E8A73_RS04775 (WP_136920870.1, 294 aa), E8A73_RS05095 (WP_136920815.1, 362 aa), E8A73_RS35385 (WP_136918915.1, 308 aa), E8A73_RS47055 (WP_136922464.1, 330 aa)
  beta-D-fructose 6-phosphate + ATP = beta-D-fructose 1,6-bisphosphate + ADP + H(+)
- FbaB, Fructose bisphosphate aldolase, class IA (COG1830; EC 4.1.2.13): E8A73_RS01785 (WP_136925947.1, 312 aa)
  beta-D-fructose 1,6-bisphosphate = D-glyceraldehyde 3-phosphate + dihydroxyacetone phosphate
- TpiA, Triosephosphate isomerase (COG0149; EC 5.3.1.1): E8A73_RS18885 (WP_235879806.1, 263 aa)
  D-glyceraldehyde 3-phosphate = dihydroxyacetone phosphate
- GapA, Glyceraldehyde-3-phosphate dehydrogenase (COG0057; EC 1.2.1.12): E8A73_RS18895 (WP_136920130.1, 340 aa)
  D-glyceraldehyde 3-phosphate + phosphate + NAD(+) = (2R)-3-phospho-glyceroyl phosphate + NADH + H(+)
- Pgk, 3-phosphoglycerate kinase (COG0126; EC 2.7.2.3): E8A73_RS18890 (WP_136920131.1, 408 aa)
  (2R)-3-phosphoglycerate + ATP = (2R)-3-phospho-glyceroyl phosphate + ADP
- GpmA, Phosphoglycerate mutase, BPG-dependent (COG0588; EC 5.4.2.11): E8A73_RS29130 (WP_248913756.1, 254 aa)
  (2R)-2-phosphoglycerate = (2R)-3-phosphoglycerate
- GpmI, Phosphoglycerate mutase, BPG-independent (COG0696; EC 5.4.2.12): E8A73_RS00745 (WP_136926139.1, 536 aa)
  (2R)-2-phosphoglycerate = (2R)-3-phosphoglycerate
- Eno, Enolase (COG0148; EC 4.2.1.11): E8A73_RS06380 (WP_136924962.1, 424 aa)
  (2R)-2-phosphoglycerate = phosphoenolpyruvate + H2O
- PykF, Pyruvate kinase (COG0469; EC 2.7.1.40): E8A73_RS44090 (WP_136922089.1, 479 aa)
  pyruvate + ATP = phosphoenolpyruvate + ADP + H(+)
Not found in this genome: Hxk (COG5026), Pfk2 (COG4809), Fba (COG0191), Fba1 (COG3588), ApgM (COG3635)

Pathway or system: Glycolysis.
